Pathway: Lipoic acid metabolism - Desulfofustis limnaeus
KEGG pathway dlm00785
Organism: Desulfofustis limnaeus (Prokaryotes > Bacteria > Thermodesulfobacteriota > Desulfofustis)
Projected from a reference pathway through KEGG orthologs, so not all of it need apply to this organism.
Class: Metabolism > Metabolism of cofactors and vitamins

## Pyruvate oxidation, pyruvate => acetyl-CoA (module M00307, complete in this genome)
(1) Pyruvate + Thiamin diphosphate => 2-(alpha-Hydroxyethyl)thiamine diphosphate. Pyruvate + Thiamin diphosphate <=> 2-(alpha-Hydroxyethyl)thiamine diphosphate + CO2 (R00014, EC 1.2.4.1). Catalysed by pyruvate dehydrogenase E1 component subunit alpha: bkdA (DPPLL_26180), pdhA (DPPLL_32820); pyruvate dehydrogenase E1 component subunit beta: bkdB (DPPLL_26170), acoB (DPPLL_32810); pyruvate dehydrogenase E1 component: aceE (DPPLL_11580).
(2) 2-(alpha-Hydroxyethyl)thiamine diphosphate + Enzyme N6-(lipoyl)lysine <=> [Dihydrolipoyllysine-residue acetyltransferase] S-acetyldihydrolipoyllysine + Thiamin diphosphate (R03270, EC 1.2.4.1). Catalysed by pyruvate dehydrogenase E1 component subunit alpha: bkdA, pdhA; pyruvate dehydrogenase E1 component subunit beta: bkdB, acoB; pyruvate dehydrogenase E1 component: aceE.
(3) [Dihydrolipoyllysine-residue acetyltransferase] S-acetyldihydrolipoyllysine => Acetyl-CoA + Enzyme N6-(dihydrolipoyl)lysine. Acetyl-CoA + Enzyme N6-(dihydrolipoyl)lysine <=> CoA + [Dihydrolipoyllysine-residue acetyltransferase] S-acetyldihydrolipoyllysine (R02569, EC 2.3.1.12). Catalysed by pyruvate dehydrogenase E2 component (dihydrolipoyllysine-residue acetyltransferase): pdhB (DPPLL_11570), DPPLL_26160, DPPLL_32800.
Alternative to steps 1-3: Pyruvate => Acetyl-CoA. Pyruvate + CoA + NAD+ <=> Acetyl-CoA + CO2 + NADH + H+ (R00209, EC 1.2.1.104). Catalysed by pyruvate dehydrogenase E1 component subunit alpha: bkdA, pdhA; pyruvate dehydrogenase E1 component subunit beta: bkdB, acoB; pyruvate dehydrogenase E1 component: aceE; dihydrolipoyl dehydrogenase: lpdA (DPPLL_11560), lpd (DPPLL_26150); pyruvate dehydrogenase E2 component (dihydrolipoyllysine-residue acetyltransferase): pdhB, DPPLL_26160, DPPLL_32800. Alternatively: 2 Reduced ferredoxin + Acetyl-CoA + CO2 + 2 H+ <=> 2 Oxidized ferredoxin + Pyruvate + CoA (R01196, EC 1.2.7.1). Catalysed by pyruvate ferredoxin oxidoreductase delta subunit: DPPLL_27240; pyruvate-ferredoxin/flavodoxin oxidoreductase: poR (DPPLL_22600). Alternatively: Pyruvate + CoA + Oxidized flavodoxin <=> Acetyl-CoA + CO2 + Reduced flavodoxin (R10866, EC 1.2.8.1). Catalysed by pyruvate-ferredoxin/flavodoxin oxidoreductase: poR.
(4) Enzyme N6-(dihydrolipoyl)lysine <=> Enzyme N6-(lipoyl)lysine. Enzyme N6-(dihydrolipoyl)lysine + NAD+ <=> Enzyme N6-(lipoyl)lysine + NADH + H+ (R07618, EC 1.8.1.4). Catalysed by dihydrolipoyl dehydrogenase: lpdA, lpd.

## Glycine cleavage system (module M00621, complete in this genome)
(1) Glycine + Lipoylprotein <=> [Protein]-S8-aminomethyldihydrolipoyllysine + CO2 (R03425, EC 1.4.4.2). Catalysed by glycine cleavage system P protein (glycine dehydrogenase) subunit 1: DPPLL_38170; glycine cleavage system P protein (glycine dehydrogenase) subunit 2: gcvP' (DPPLL_38180).
(2) [Protein]-S8-aminomethyldihydrolipoyllysine + Tetrahydrofolate <=> Dihydrolipoylprotein + 5,10-Methylenetetrahydrofolate + Ammonia (R04125, EC 2.1.2.10). Catalysed by glycine cleavage system T protein (aminomethyltransferase): DPPLL_38150.
(3) Dihydrolipoylprotein <=> Lipoylprotein. Dihydrolipoylprotein + NAD+ <=> Lipoylprotein + NADH + H+ (R03815, EC 1.8.1.4). Catalysed by dihydrolipoyl dehydrogenase: lpdA, lpd.
(4) From the substrate of step 2: Glycine + Tetrahydrofolate => Ammonia + 5,10-Methylenetetrahydrofolate. Glycine + Tetrahydrofolate + NAD+ <=> 5,10-Methylenetetrahydrofolate + Ammonia + CO2 + NADH + H+ (R01221, EC 1.4.1.27). Catalysed by glycine cleavage system P protein (glycine dehydrogenase) subunit 1: DPPLL_38170; glycine cleavage system P protein (glycine dehydrogenase) subunit 2: gcvP'; dihydrolipoyl dehydrogenase: lpdA, lpd; glycine cleavage system T protein (aminomethyltransferase): DPPLL_38150; glycine cleavage system H protein: DPPLL_38160.

## Lipoic acid biosynthesis, plants and bacteria, octanoyl-ACP => dihydrolipoyl-E2/H (module M00881, partly present)
(1) Octanoyl-[acp] => [Lipoyl-carrier protein E2]-N6-octanoyl-L-lysine. Reaction R12427. No gene is listed for this step.
(2) [Lipoyl-carrier protein E2]-N6-octanoyl-L-lysine => Enzyme N6-(dihydrolipoyl)lysine. [Lipoyl-carrier protein E2]-N6-octanoyl-L-lysine + [Fe-S] cluster scaffold protein carrying a [4Fe-4S]2+ cluster + 2 S-Adenosyl-L-methionine + 2 Reduced [2Fe-2S] ferredoxin + 8 H+ <=> Enzyme N6-(dihydrolipoyl)lysine + [Fe-S] cluster scaffold protein + 2 Hydrogen sulfide + 4 Fe2+ + 2 L-Methionine + 2 5'-Deoxyadenosine + 2 Oxidized [2Fe-2S] ferredoxin (R12423, EC 2.8.1.8). Catalysed by lipoyl synthase: DPPLL_38190.
(3) From the substrate of step 1: Octanoyl-[acp] => [Glycine cleavage system H]-N6-octanoyl-L-lysine. Reaction R12428. No gene is listed for this step.
(4) [Glycine cleavage system H]-N6-octanoyl-L-lysine => Dihydrolipoylprotein. [Glycine cleavage system H]-N6-octanoyl-L-lysine + [Fe-S] cluster scaffold protein carrying a [4Fe-4S]2+ cluster + 2 S-Adenosyl-L-methionine + 2 Reduced [2Fe-2S] ferredoxin + 8 H+ <=> Dihydrolipoylprotein + [Fe-S] cluster scaffold protein + 2 Hydrogen sulfide + 4 Fe2+ + 2 L-Methionine + 2 5'-Deoxyadenosine + 2 Oxidized [2Fe-2S] ferredoxin (R12424, EC 2.8.1.8). Catalysed by lipoyl synthase: DPPLL_38190.

## Modules complete in this genome
Glycine cleavage system (M00621)
Pyruvate oxidation, pyruvate => acetyl-CoA (M00307)
